Chloroalkane and chloroalkene degradation - Caldanaerobacter subterraneus subsp. tengcongensis
KEGG pathway tte00625
Organism: Caldanaerobacter subterraneus subsp. tengcongensis (Prokaryotes > Bacteria > Clostridia > Caldanaerobacter)
Derived from the reference map by orthology, which does not show that the pathway is active here.
Class: Metabolism > Xenobiotics biodegradation and metabolism

[Reactions]
- trans-3-Chloro-2-propene-1-ol => trans-3-Chloroallyl aldehyde. trans-3-Chloro-2-propene-1-ol + NAD+ <=> trans-3-Chloroallyl aldehyde + NADH + H+ (R05233, EC 1.1.1.1). Catalysed by alcohol dehydrogenase: EutG (TTE0696).
- cis-3-Chloro-2-propene-1-ol => cis-3-Chloroallyl aldehyde. cis-3-Chloro-2-propene-1-ol + NAD+ <=> cis-3-Chloroallyl aldehyde + NADH + H+ (R05234, EC 1.1.1.1). Catalysed by alcohol dehydrogenase: EutG.
